MapMan bin: RNA processing > pre-RNA splicing > spliceosome-associated non-snRNP factor activities > SMU splicing factor complex
Species: Marchantia polymorpha
Database: MapMan bin assignment (MapMan store resource 538)
Identifier: 16.1.4.12
Parent bin: RNA processing > pre-RNA splicing > spliceosome-associated non-snRNP factor activities
Child terms with annotated genes: RNA processing > pre-RNA splicing > spliceosome-associated non-snRNP factor activities > SMU splicing factor complex > component SMU1 (1); RNA processing > pre-RNA splicing > spliceosome-associated non-snRNP factor activities > SMU splicing factor complex > component SMU2 (1)

RNA processing > pre-RNA splicing > spliceosome-associated non-snRNP factor activities > SMU splicing factor complex > component SMU1 (1):
mapoly0044s0021

RNA processing > pre-RNA splicing > spliceosome-associated non-snRNP factor activities > SMU splicing factor complex > component SMU2 (1):
mapoly0117s0005
